Pathway: Pentose and glucuronate interconversions - Hylemonella gracilis
KEGG pathway hgr00040
Organism: Hylemonella gracilis (Prokaryotes > Bacteria > Betaproteobacteria > Hylemonella)
Genes are placed on KEGG's reference pathway by orthology. The organism may not use every step.
Class: Metabolism > Carbohydrate metabolism

[Reactions]
* UDP-glucose <=> UDP-glucuronate. UDP-glucose + H2O + 2 NAD+ <=> UDP-glucuronate + 2 NADH + 2 H+ (R00286, EC 1.1.1.22). Catalysed by UDPglucose 6-dehydrogenase: DW355_09560.
* D-Xylulose <=> D-Xylulose 5-phosphate. ATP + D-Xylulose <=> ADP + D-Xylulose 5-phosphate (R01639, EC 2.7.1.17). Catalysed by xylulokinase: xylB (DW355_12375).
* D-Glucose 1-phosphate => UDP-glucose. UTP + D-Glucose 1-phosphate <=> Diphosphate + UDP-glucose (R00289, EC 2.7.7.9). Catalysed by UTP--glucose-1-phosphate uridylyltransferase: galU (DW355_08930).
* D-Xylose => D-Xylonolactone. D-Xylose + NAD+ <=> D-Xylonolactone + NADH + H+ (R01429, EC 1.1.1.175). Catalysed by D-xylose 1-dehydrogenase: DW355_08875, DW355_17140.
* D-Xylonolactone <=> D-Xylonate. D-Xylonolactone + H2O <=> D-Xylonate (R02427, EC 3.1.1.110). Catalysed by xylono-1,5-lactonase: DW355_17135.
* D-Xylonate <=> 2-Dehydro-3-deoxy-D-xylonate. D-Xylonate <=> 2-Dehydro-3-deoxy-D-xylonate + H2O (R02429, EC 4.2.1.82). Catalysed by xylonate dehydratase: DW355_15460.
* 2,5-Dioxopentanoate => 2-Oxoglutarate. 2,5-Dioxopentanoate + NAD+ + H2O <=> 2-Oxoglutarate + NADH + H+ (R11768, EC 1.2.1.-). Catalysed by alpha-ketoglutaric semialdehyde dehydrogenase: DW355_08865.
* D-Xylose <=> D-Xylulose (R01432, EC 5.3.1.5). Catalysed by xylose isomerase: xylA (DW355_12370).
* D-Ribulose 5-phosphate <=> D-Xylulose 5-phosphate (R01529, EC 5.1.3.1). Catalysed by ribulose-phosphate 3-epimerase: DW355_04800.
* D-Arabitol <=> D-Xylulose. D-Arabitol + NAD+ <=> D-Xylulose + NADH + H+ (R05604, EC 1.1.1.11). Catalysed by D-arabinitol 4-dehydrogenase: DW355_07760.
